# not assigned > no ontology > agenet domain-containing protein

Organism: Physcomitrium patens
Source: MapMan bin assignment (MapMan 3, cosmoss V1.6)

Genes assigned to this bin (1):
- Pp1s43_153V6.1

Identifier: 35.1.2
Parent bin: not assigned > no ontology
